Amino sugar and nucleotide sugar metabolism in Photobacterium phosphoreum
Subsystem of Photobacterium_phosphoreum_S48_bc43_testmultiplegenomes (TheMEMOLab/SalmonMicrobialGenomeAtlas_SMGA), a genome-scale metabolic model of Photobacterium phosphoreum. It holds 14 reactions and 19 genes.
The model file names no subsystems; reactions are grouped by the subsystem or pathway that their identifiers have in BiGG, VMH, KEGG or MetaCyc, so a group may be only a fragment of its pathway.

1. chitobiose N acetylglucosaminohydrolase (R_rxn00016), EC 3.2.1.52
   H2O + N,N'-diacetylchitobiose => 2 N-Acetyl-D-glucosamine  (cytosol)
   Genes: Photobacterium_phosphoreum_S48_bc43__testmultiplegenomes.RAST.CDS.1188 or Photobacterium_phosphoreum_S48_bc43__testmultiplegenomes.RAST.CDS.625 or Photobacterium_phosphoreum_S48_bc43__testmultiplegenomes.RAST.CDS.1187 or Photobacterium_phosphoreum_S48_bc43__testmultiplegenomes.RAST.CDS.4365

2. ATP N acetyl D glucosamine 6 phosphotransferase (R_rxn00892), EC 2.7.1.59
   ATP + N-Acetyl-D-glucosamine => H+ + ADP + N-Acetyl-D-glucosamine 6-phosphate  (cytosol)
   Genes: Photobacterium_phosphoreum_S48_bc43__testmultiplegenomes.RAST.CDS.2011

3. N Acetyl D glucosamine 6 phosphate amidohydrolase (R_rxn01484), EC 3.5.1.25
   H2O + N-Acetyl-D-glucosamine 6-phosphate <=> Acetate + D-Glucosamine 6-phosphate  (cytosol)
   Genes: Photobacterium_phosphoreum_S48_bc43__testmultiplegenomes.RAST.CDS.4372 or Photobacterium_phosphoreum_S48_bc43__testmultiplegenomes.RAST.CDS.4856

4. D glucosamine 6 phosphate aminohydrolase ketol isomerizing (R_rxn00552), EC 3.5.99.6
   H2O + D-Glucosamine 6-phosphate => Ammonium + D-Fructose 6-phosphate  (cytosol)
   Genes: Photobacterium_phosphoreum_S48_bc43__testmultiplegenomes.RAST.CDS.1185

5. D Glucosamine 1 phosphate 1 6 phosphomutase (R_rxn01485), EC 5.4.2.10
   D-Glucosamine 1-phosphate <=> D-Glucosamine 6-phosphate  (cytosol)
   Genes: Photobacterium_phosphoreum_S48_bc43__testmultiplegenomes.RAST.CDS.729 or Photobacterium_phosphoreum_S48_bc43__testmultiplegenomes.RAST.CDS.730

6. N Acetyl D glucosamine 6 phosphate 2 epimerase (R_rxn01506), EC 5.1.3.9
   N-Acetyl-D-glucosamine 6-phosphate <=> N-Acetyl-D-mannosamine 6-phosphate  (cytosol)
   Genes: Photobacterium_phosphoreum_S48_bc43__testmultiplegenomes.RAST.CDS.4846

7. N acetylmuramate 6 phosphate hydro lyase N acetyl D glucosamine 6 phosphate forming (R_rxn08044), EC 4.2.1.126
   H2O + N-acetylmuramate 6-phosphate <=> H+ + D-Lactate + N-Acetyl-D-glucosamine 6-phosphate  (cytosol)
   Genes: Photobacterium_phosphoreum_S48_bc43__testmultiplegenomes.RAST.CDS.4779

8. UDP N acetylmuramate NADP plus oxidoreductase (R_rxn02285), EC 1.1.1.158, 1.3.1.98
   Nicotinamide adenine dinucleotide phosphate + UDP-N-acetylmuramate <=> H+ + Nicotinamide adenine dinucleotide phosphate - reduced + UDP-N-acetyl-3-O-(1-carboxyvinyl)-D-glucosamine  (cytosol)
   Genes: Photobacterium_phosphoreum_S48_bc43__testmultiplegenomes.RAST.CDS.343

9. Acetyl CoA D glucosamine 1 phosphate N acetyltransferase (R_rxn03638), EC 2.3.1.157
   Acetyl-CoA + D-Glucosamine 1-phosphate => H+ + Coenzyme A + N-Acetyl-D-glucosamine 1-phosphate  (cytosol)
   Genes: (Photobacterium_phosphoreum_S48_bc43__testmultiplegenomes.RAST.CDS.190 or Photobacterium_phosphoreum_S48_bc43__testmultiplegenomes.RAST.CDS.191) and (Photobacterium_phosphoreum_S48_bc43__testmultiplegenomes.RAST.CDS.190 or Photobacterium_phosphoreum_S48_bc43__testmultiplegenomes.RAST.CDS.191)

10. UTP N acetyl alpha D glucosamine 1 phosphate uridylyltransferase (R_rxn00293), EC 2.7.7.23
   UTP + N-Acetyl-D-glucosamine 1-phosphate => Diphosphate + UDP-N-acetyl-D-glucosamine  (cytosol)
   Genes: (Photobacterium_phosphoreum_S48_bc43__testmultiplegenomes.RAST.CDS.191 or Photobacterium_phosphoreum_S48_bc43__testmultiplegenomes.RAST.CDS.190) and (Photobacterium_phosphoreum_S48_bc43__testmultiplegenomes.RAST.CDS.190 or Photobacterium_phosphoreum_S48_bc43__testmultiplegenomes.RAST.CDS.191)

11. Phosphoenolpyruvate UDP N acetyl D glucosamine 1 carboxyvinyl transferase (R_rxn00461), EC 2.5.1.7
   Phosphoenolpyruvate + UDP-N-acetyl-D-glucosamine => Phosphate + UDP-N-acetyl-3-O-(1-carboxyvinyl)-D-glucosamine  (cytosol)
   Genes: Photobacterium_phosphoreum_S48_bc43__testmultiplegenomes.RAST.CDS.3188

12. phosphoenolpyruvate N acetyl D mannosamine C 1 carboxyvinyltransferase phosphate hydrolysing 2 carboxy 2 oxoethyl forming (R_rxn01316), EC 2.5.1.56, 4.1.3.19
   H2O + Phosphoenolpyruvate + N-Acetyl-D-mannosamine => Phosphate + N-Acetylneuraminate  (cytosol)
   Genes: Photobacterium_phosphoreum_S48_bc43__testmultiplegenomes.RAST.CDS.2667

13. N Acetylneuraminate pyruvate lyase N acetyl D mannosamine forming (R_rxn01322), EC 2.7.1.59, 4.1.3.3, 4.2.1.66
   N-Acetylneuraminate <=> Pyruvate + N-Acetyl-D-mannosamine  (cytosol)
   Genes: Photobacterium_phosphoreum_S48_bc43__testmultiplegenomes.RAST.CDS.4849

14. ATP N acyl D mannosamine 6 phosphotransferase (R_rxn01951), EC 2.7.1.60
   ATP + N-Acetyl-D-mannosamine => H+ + ADP + N-Acetyl-D-mannosamine 6-phosphate  (cytosol)
   Genes: Photobacterium_phosphoreum_S48_bc43__testmultiplegenomes.RAST.CDS.4845

Genes: Photobacterium_phosphoreum_S48_bc43__testmultiplegenomes.RAST.CDS.1188, Photobacterium_phosphoreum_S48_bc43__testmultiplegenomes.RAST.CDS.625, Photobacterium_phosphoreum_S48_bc43__testmultiplegenomes.RAST.CDS.1187, Photobacterium_phosphoreum_S48_bc43__testmultiplegenomes.RAST.CDS.4365, Photobacterium_phosphoreum_S48_bc43__testmultiplegenomes.RAST.CDS.191, Photobacterium_phosphoreum_S48_bc43__testmultiplegenomes.RAST.CDS.190, Photobacterium_phosphoreum_S48_bc43__testmultiplegenomes.RAST.CDS.3188, Photobacterium_phosphoreum_S48_bc43__testmultiplegenomes.RAST.CDS.1185, Photobacterium_phosphoreum_S48_bc43__testmultiplegenomes.RAST.CDS.2011, Photobacterium_phosphoreum_S48_bc43__testmultiplegenomes.RAST.CDS.2667, Photobacterium_phosphoreum_S48_bc43__testmultiplegenomes.RAST.CDS.4849, Photobacterium_phosphoreum_S48_bc43__testmultiplegenomes.RAST.CDS.4372, Photobacterium_phosphoreum_S48_bc43__testmultiplegenomes.RAST.CDS.4856, Photobacterium_phosphoreum_S48_bc43__testmultiplegenomes.RAST.CDS.729, Photobacterium_phosphoreum_S48_bc43__testmultiplegenomes.RAST.CDS.730, Photobacterium_phosphoreum_S48_bc43__testmultiplegenomes.RAST.CDS.4846, Photobacterium_phosphoreum_S48_bc43__testmultiplegenomes.RAST.CDS.4845, Photobacterium_phosphoreum_S48_bc43__testmultiplegenomes.RAST.CDS.343, Photobacterium_phosphoreum_S48_bc43__testmultiplegenomes.RAST.CDS.4779